Organism: Burkholderia paludis. Proteins placed by automatic annotation (unreviewed entries).

Sub-pathway: phosphatidylglycerol from CDP-diacylglycerol
Step 2 of 2: phosphatidylglycerophosphatase (EC 3.1.3.27). Genes: BPA30113_03699 (A0A6J5E8F5)
  a 1,2-diacyl-sn-glycero-3-phospho-(1'-sn-glycero-3'-phosphate) + H2O = a 1,2-diacyl-sn-glycero-3-phospho-(1'-sn-glycerol) + phosphate [RHEA:33751]

Pathway: phosphatidylglycerol biosynthesis (phospholipid metabolism) in Burkholderia paludis.
